# Nicotinate and nicotinamide metabolism - Aedes aegypti (yellow fever mosquito)
KEGG pathway aag00760
Organism: Aedes aegypti (yellow fever mosquito) (Eukaryotes > Animals > Insects > Diptera)
The steps and any description are KEGG's general ones. This genome's genes are matched to them by orthology.
Class: Metabolism > Metabolism of cofactors and vitamins

[Reactions]
* Nicotinate D-ribonucleotide <=> Deamino-NAD+. ATP + Nicotinate D-ribonucleotide <=> Diphosphate + Deamino-NAD+ (R03005, EC 2.7.7.1, 2.7.7.18). Catalysed by nicotinamide mononucleotide adenylyltransferase: Nmnat (5569774).
* Deamino-NAD+ => NAD+. ATP + Deamino-NAD+ + L-Glutamine + H2O <=> AMP + Diphosphate + NAD+ + L-Glutamate (R00257, EC 6.3.5.1). Catalysed by NAD+ synthase (glutamine-hydrolysing): Nadsyn (5568128).
* Nicotinate D-ribonucleotide <=> Nicotinate. Nicotinate D-ribonucleotide + Diphosphate + ADP + Orthophosphate <=> Nicotinate + 5-Phospho-alpha-D-ribose 1-diphosphate + ATP + H2O + H+ (R01724, EC 6.3.4.21). Catalysed by nicotinate phosphoribosyltransferase: Naprt (5565689).
* Nicotinate D-ribonucleotide => Nicotinate D-ribonucleoside. Nicotinate D-ribonucleotide + H2O <=> Nicotinate D-ribonucleoside + Orthophosphate (R03346, EC 3.1.3.5). Catalysed by 5'-nucleotidase: Nt5b (5567111), 5575910; 5'-nucleotidase: 5574223.
* Nicotinate D-ribonucleoside <=> Nicotinate. Nicotinate D-ribonucleoside + Orthophosphate <=> Nicotinate + alpha-D-Ribose 1-phosphate + H+ (R02295, EC 2.4.2.1). Catalysed by purine-nucleoside phosphorylase: 5574096.
* Nicotinate D-ribonucleoside => Nicotinate D-ribonucleotide. Nicotinate D-ribonucleotide + ADP <=> Nicotinate D-ribonucleoside + ATP (R03347, EC 2.7.1.173). Catalysed by nicotinamide/nicotinate riboside kinase: 5566009.
* NAD+ => Nicotinamide. NAD+ + H2O <=> Nicotinamide + ADP-ribose (R00102, EC 3.2.2.6). Catalysed by NAD(+) hydrolase SARM1: Sarm (5565670).
* Nicotinamide D-ribonucleotide <=> NAD+. ATP + Nicotinamide D-ribonucleotide <=> Diphosphate + NAD+ (R00137, EC 2.7.7.1, 2.7.7.18). Catalysed by nicotinamide mononucleotide adenylyltransferase: Nmnat.
* NAD+ => NADP+. ATP + NAD+ <=> ADP + NADP+ (R00104, EC 2.7.1.23). Catalysed by NAD+ kinase: 5573757, Nadk2 (5575243).
* NAD+ => Nicotinamide. NAD+ + Histone N6-acetyl-L-lysine + H2O <=> Nicotinamide + Histone-L-lysine + O-Acetyl-ADP-ribose + H+ (R10633, EC 2.3.1.286). Catalysed by NAD-dependent protein deacetylase sirtuin 2: Sirt2 (5567072); NAD-dependent protein deacetylase/lipoamidase sirtuin 4: Sirt4 (5563967); NAD-dependent protein deacetylase sirtuin 6: Sirt6 (5574867); NAD-dependent protein deacetylase sirtuin 7: Sirt7 (5568215).
* NAD+ => Nicotinamide. NAD+ + Protein N6-acetyl-L-lysine + H2O <=> Nicotinamide + Protein lysine + O-Acetyl-ADP-ribose + H+ (R10634, EC 2.3.1.286). Catalysed by NAD-dependent protein deacetylase sirtuin 2: Sirt2; NAD-dependent protein deacetylase/lipoamidase sirtuin 4: Sirt4; NAD-dependent protein deacetylase sirtuin 6: Sirt6; NAD-dependent protein deacetylase sirtuin 7: Sirt7.
* NAD+ <=> NADP+. NADPH + NAD+ + H+ <=> NADP+ + NADH + H+ (R13176, EC 7.1.1.1). Catalysed by proton-translocating NAD(P)+ transhydrogenase: 5576555.
* Nicotinamide D-ribonucleotide => Nicotinamide-beta-riboside. Nicotinamide D-ribonucleotide + H2O <=> Nicotinamide-beta-riboside + Orthophosphate (R02323, EC 3.1.3.5). Catalysed by 5'-nucleotidase: Nt5b, 5575910; 5'-nucleotidase: 5574223.
* Nicotinamide-beta-riboside <=> Nicotinamide. Nicotinamide-beta-riboside + Orthophosphate <=> Nicotinamide + alpha-D-Ribose 1-phosphate (R02294, EC 2.4.2.1). Catalysed by purine-nucleoside phosphorylase: 5574096.
* Nicotinamide-beta-riboside => Nicotinamide D-ribonucleotide. ATP + Nicotinamide-beta-riboside <=> ADP + Nicotinamide D-ribonucleotide (R02324, EC 2.7.1.22). Catalysed by nicotinamide/nicotinate riboside kinase: 5566009.
